# Vancomycin resistance - Marinicellulosiphila megalodicopiae
KEGG pathway mmeg01502
Organism: Marinicellulosiphila megalodicopiae (Prokaryotes > Bacteria > other Gammaproteobacteria > Marinicellulosiphila)
Genes are placed on KEGG's reference pathway by orthology. The organism may not use every step.
Only part of this genome's gene assignments is listed here.
Class: Human Diseases > Drug resistance: antimicrobial

Genes:
* TYM08_P2008: D-alanine-D-alanine ligase [K01921; EC 6.3.2.4]
* TYM08_P0693: UDP-N-acetylglucosamine--N-acetylmuramyl-(pentapeptide) pyrophosphoryl-undecaprenol N-acetylglucosamine transferase [K02563; EC 2.4.1.227]
